A KEGG organism pathway
Organism: Oncorhynchus kisutch (coho salmon) (Eukaryotes > Animals > Fishes > other Teleostei)
Projected from a reference pathway through KEGG orthologs, so not all of it need apply to this organism.

Reaction sequence 1
(1) GTP => Formamidopyrimidine nucleoside triphosphate. GTP + H2O <=> Formamidopyrimidine nucleoside triphosphate (R00428, EC 3.5.4.16). Catalysed by GTP cyclohydrolase IA: gch2 (109870441), gch1 (109882863), 109899072, 109903141.
(2) Formamidopyrimidine nucleoside triphosphate => 2,5-Diaminopyrimidine nucleoside triphosphate. Formamidopyrimidine nucleoside triphosphate + H2O <=> 2,5-Diaminopyrimidine nucleoside triphosphate + Formate (R05046, EC 3.5.4.16). Catalysed by GTP cyclohydrolase IA: gch2, gch1, 109899072, 109903141.
(3) 2,5-Diaminopyrimidine nucleoside triphosphate <=> 2,5-Diamino-6-(5'-triphosphoryl-3',4'-trihydroxy-2'-oxopentyl)-amino-4-oxopyrimidine (R05048, EC 3.5.4.16). Catalysed by GTP cyclohydrolase IA: gch2, gch1, 109899072, 109903141.
(4) 2,5-Diamino-6-(5'-triphosphoryl-3',4'-trihydroxy-2'-oxopentyl)-amino-4-oxopyrimidine => 7,8-Dihydroneopterin 3'-triphosphate. 7,8-Dihydroneopterin 3'-triphosphate + H2O <=> 2,5-Diamino-6-(5'-triphosphoryl-3',4'-trihydroxy-2'-oxopentyl)-amino-4-oxopyrimidine (R04639, EC 3.5.4.16). Catalysed by GTP cyclohydrolase IA: gch2, gch1, 109899072, 109903141.
(5) 7,8-Dihydroneopterin 3'-triphosphate => 6-Pyruvoyltetrahydropterin. 7,8-Dihydroneopterin 3'-triphosphate <=> 6-Pyruvoyltetrahydropterin + Triphosphate (R04286, EC 4.2.3.12). Catalysed by 6-pyruvoyltetrahydropterin/6-carboxytetrahydropterin synthase: pts (109870502).
(6) 6-Pyruvoyltetrahydropterin => Tetrahydrobiopterin. Tetrahydrobiopterin + 2 NADP+ <=> 6-Pyruvoyltetrahydropterin + 2 NADPH + 2 H+ (R08208, EC 1.1.1.153). Catalysed by sepiapterin reductase: spr (109874008).

Reaction sequence 2
(1) GTP => (8S)-3',8-Cyclo-7,8-dihydroguanosine 5'-triphosphate. GTP + S-Adenosyl-L-methionine + Reduced acceptor <=> (8S)-3',8-Cyclo-7,8-dihydroguanosine 5'-triphosphate + 5'-Deoxyadenosine + L-Methionine + Acceptor (R09394, EC 4.1.99.22). Catalysed by GTP 3',8-cyclase / cyclic pyranopterin monophosphate synthase: mocs1 (109878143), mocs1 (109895577).
(2) (8S)-3',8-Cyclo-7,8-dihydroguanosine 5'-triphosphate => Precursor Z. (8S)-3',8-Cyclo-7,8-dihydroguanosine 5'-triphosphate + H2O <=> Precursor Z + Diphosphate (R11372, EC 4.6.1.17). Catalysed by GTP 3',8-cyclase / cyclic pyranopterin monophosphate synthase: mocs1.
(3) Precursor Z => Molybdopterin. Precursor Z + 2 Thiocarboxy-[sulfur-carrier protein] <=> Molybdopterin + 2 Sulfur-carrier protein (R09395, EC 2.8.1.12). Catalysed by molybdopterin synthase catalytic subunit: 109868297.
(4) Molybdopterin => Adenylated molybdopterin. ATP + Molybdopterin <=> Diphosphate + Adenylated molybdopterin (R09726, EC 2.7.7.75). Catalysed by gephyrin: 109883364, 109894295, 109901400, gphna (109904593).
(5) Adenylated molybdopterin => Molybdoenzyme molybdenum cofactor. Adenylated molybdopterin + Molybdate <=> Molybdoenzyme molybdenum cofactor + AMP + H2O (R09735, EC 2.10.1.1). Catalysed by gephyrin: 109883364, 109894295, 109901400, gphna.

Reaction sequence 3 (genes listed for only part of it)
(1) GTP => Formamidopyrimidine nucleoside triphosphate. Reaction R00428 (gch2, gch1, 109899072, 109903141), as in step 1 of reaction sequence 1.
(2) Formamidopyrimidine nucleoside triphosphate => 2,5-Diaminopyrimidine nucleoside triphosphate. Reaction R05046 (gch2, gch1, 109899072, 109903141), as in step 2 of reaction sequence 1.
(3) 2,5-Diaminopyrimidine nucleoside triphosphate => 2,5-Diamino-6-(5'-triphosphoryl-3',4'-trihydroxy-2'-oxopentyl)-amino-4-oxopyrimidine. Reaction R05048 (gch2, gch1, 109899072, 109903141), as in step 3 of reaction sequence 1.
(4) 2,5-Diamino-6-(5'-triphosphoryl-3',4'-trihydroxy-2'-oxopentyl)-amino-4-oxopyrimidine => 7,8-Dihydroneopterin 3'-triphosphate. Reaction R04639 (gch2, gch1, 109899072, 109903141), as in step 4 of reaction sequence 1.
(5) 7,8-Dihydroneopterin 3'-triphosphate => Dihydroneopterin phosphate. Reaction R04638. No gene is listed for this step.
(6) Dihydroneopterin phosphate => 7,8-Dihydroneopterin. Reaction R04621. No gene is listed for this step.
- Alternative to steps 5-6: 7,8-Dihydroneopterin 3'-triphosphate => 7,8-Dihydroneopterin. 7,8-Dihydroneopterin 3'-triphosphate + 3 H2O <=> 7,8-Dihydroneopterin + 3 Orthophosphate (R04620, EC 3.1.3.1). Catalysed by alkaline phosphatase: 109875587, alpi.1 (109888500), 109888502, 109891045, 109896657, alp3 (109906108).
(7) 7,8-Dihydroneopterin => 6-(Hydroxymethyl)-7,8-dihydropterin. Reaction R03504. No gene is listed for this step.
(8) 6-(Hydroxymethyl)-7,8-dihydropterin => 6-Hydroxymethyl-7,8-dihydropterin diphosphate. Reaction R03503. No gene is listed for this step.
(9) From the product of step 7: 6-(Hydroxymethyl)-7,8-dihydropterin => Dihydropteroate. Reaction R03066. No gene is listed for this step.
(10) From the product of step 8: 6-Hydroxymethyl-7,8-dihydropterin diphosphate => Dihydropteroate. Reaction R03067. No gene is listed for this step.
(11) Dihydropteroate => Dihydrofolate. ATP + Dihydropteroate + L-Glutamate <=> ADP + Orthophosphate + Dihydrofolate (R02237, EC 6.3.2.17). Catalysed by folylpolyglutamate synthase: fpgs (109868380), 109895745.
(12) Dihydrofolate <=> Tetrahydrofolate. Tetrahydrofolate + NAD+ <=> Dihydrofolate + NADH + H+ (R00936, EC 1.5.1.3). Catalysed by dihydrofolate reductase: 109866995, dhfr (109878315), 109889530. Alternatively: Tetrahydrofolate + NADP+ <=> Dihydrofolate + NADPH + H+ (R00939, EC 1.5.1.3). Catalysed by dihydrofolate reductase: 109866995, dhfr, 109889530.

Further reactions
- 7,8-Dihydroneopterin 3'-triphosphate => 6-Carboxy-5,6,7,8-tetrahydropterin. 7,8-Dihydroneopterin 3'-triphosphate + H2O <=> 6-Carboxy-5,6,7,8-tetrahydropterin + Acetaldehyde + Triphosphate (R09959, EC 4.1.2.50). Catalysed by 6-pyruvoyltetrahydropterin/6-carboxytetrahydropterin synthase: pts.
- Dihydrofolate <=> Folate. Dihydrofolate + NAD+ <=> Folate + NADH + H+ (R02235, EC 1.5.1.3). Catalysed by dihydrofolate reductase: 109866995, dhfr, 109889530.
- Folate => Tetrahydrofolate. Tetrahydrofolate + 2 NAD+ <=> Folate + 2 NADH + 2 H+ (R00937, EC 1.5.1.3). Catalysed by dihydrofolate reductase: 109866995, dhfr, 109889530.
- Tetrahydrofolate <=> THF-L-glutamate. ATP + Tetrahydrofolate + L-Glutamate <=> ADP + Orthophosphate + THF-L-glutamate (R00942, EC 6.3.2.17). Catalysed by folylpolyglutamate synthase: fpgs, 109895745.
- Folate => Tetrahydrofolate. Tetrahydrofolate + 2 NADP+ <=> Folate + 2 NADPH + 2 H+ (R00940, EC 1.5.1.3). Catalysed by dihydrofolate reductase: 109866995, dhfr, 109889530.
- Dihydrofolate <=> Folate. Dihydrofolate + NADP+ <=> Folate + NADPH + H+ (R02236, EC 1.5.1.3). Catalysed by dihydrofolate reductase: 109866995, dhfr, 109889530.
- 6-Pyruvoyltetrahydropterin => 6-Lactoyl-5,6,7,8-tetrahydropterin. 6-Lactoyl-5,6,7,8-tetrahydropterin + NADP+ <=> 6-Pyruvoyltetrahydropterin + NADPH + H+ (R04285, EC 1.1.1.184, 1.1.1.21). Catalysed by aldehyde reductase: 109864332, 109896780; carbonyl reductase 1: 109874436, cbr1 (109890688), 109903150, cbr1l (116358250).
- 6-Lactoyl-5,6,7,8-tetrahydropterin => Tetrahydrobiopterin. Tetrahydrobiopterin + NADP+ <=> 6-Lactoyl-5,6,7,8-tetrahydropterin + NADPH + H+ (R01813, EC 1.1.1.153). Catalysed by sepiapterin reductase: spr.
- Tetrahydrobiopterin => 4a-Hydroxytetrahydrobiopterin. L-Phenylalanine + Tetrahydrobiopterin + Oxygen <=> L-Tyrosine + 4a-Hydroxytetrahydrobiopterin (R07211, EC 1.14.16.1). Catalysed by phenylalanine-4-hydroxylase: 109896653, 109896666.
- 4a-Hydroxytetrahydrobiopterin => Dihydrobiopterin. 4a-Hydroxytetrahydrobiopterin <=> Dihydrobiopterin + H2O (R04734, EC 4.2.1.96). Catalysed by 4a-hydroxytetrahydrobiopterin dehydratase: 109873021, pcbd1 (109899585).
- Dihydrobiopterin <=> Tetrahydrobiopterin. Dihydrobiopterin + NADH + H+ <=> Tetrahydrobiopterin + NAD+ (R01793, EC 1.5.1.34). Catalysed by dihydropteridine reductase: 109864996, 109869162, 109905290.
- Tetrahydrobiopterin => 4a-Hydroxytetrahydrobiopterin. L-Tyrosine + Tetrahydrobiopterin + Oxygen <=> 3,4-Dihydroxy-L-phenylalanine + 4a-Hydroxytetrahydrobiopterin (R07212, EC 1.14.16.2). Catalysed by tyrosine 3-monooxygenase: th (109867772), th2 (109896376).
- Tetrahydrobiopterin => 4a-Hydroxytetrahydrobiopterin. L-Tryptophan + Tetrahydrobiopterin + Oxygen <=> 5-Hydroxy-L-tryptophan + 4a-Hydroxytetrahydrobiopterin (R07213, EC 1.14.16.4). Catalysed by tryptophan 5-monooxygenase: tph2 (109867169), 109873104, tph1a (109883269), 109894986.
- Dihydrobiopterin <=> Tetrahydrobiopterin. Dihydrobiopterin + NADPH + H+ <=> Tetrahydrobiopterin + NADP+ (R01794, EC 1.5.1.34). Catalysed by dihydropteridine reductase: 109864996, 109869162, 109905290.
- 7,8-Dihydrobiopterin => Tetrahydrobiopterin. Tetrahydrobiopterin + NADP+ <=> 7,8-Dihydrobiopterin + NADPH + H+ (R11765, EC 1.5.1.3). Catalysed by dihydrofolate reductase: 109866995, dhfr, 109889530.
- Sepiapterin => 7,8-Dihydrobiopterin. 7,8-Dihydrobiopterin + NADP+ <=> Sepiapterin + NADPH + H+ (R02975, EC 1.1.1.153, 1.1.1.184). Catalysed by sepiapterin reductase: spr; carbonyl reductase 1: 109874436, cbr1, 109903150, cbr1l.
- 6-Pyruvoyltetrahydropterin => 6-(1'-Hydroxy-2'-oxopropyl)-tetrahydropterin. 6-(1'-Hydroxy-2'-oxopropyl)-tetrahydropterin + NADP+ <=> 6-Pyruvoyltetrahydropterin + NADPH + H+ (R11763, EC 1.1.1.153). Catalysed by sepiapterin reductase: spr.
- 6-(1'-Hydroxy-2'-oxopropyl)-tetrahydropterin => Tetrahydrobiopterin. Tetrahydrobiopterin + NADP+ <=> 6-(1'-Hydroxy-2'-oxopropyl)-tetrahydropterin + NADPH + H+ (R11764, EC 1.1.1.21). Catalysed by aldehyde reductase: 109864332, 109896780.
- Molybdoenzyme molybdenum cofactor => Thio-molybdenum cofactor. Molybdoenzyme molybdenum cofactor + L-Cysteine + Reduced acceptor + H+ <=> Thio-molybdenum cofactor + L-Alanine + H2O + Acceptor (R11583, EC 2.8.1.9). Catalysed by molybdenum cofactor sulfurtransferase: 109889789, mocos (109899600).
- THF-polyglutamate <=> THF-polyglutamate. ATP + THF-polyglutamate(n) + L-Glutamate <=> ADP + Orthophosphate + THF-polyglutamate(n+1) (R04241, EC 6.3.2.17). Catalysed by folylpolyglutamate synthase: fpgs, 109895745.
- THF-polyglutamate => Tetrahydrofolate. THF-polyglutamate + (n-1) H2O <=> Tetrahydrofolate + (n-1) L-Glutamate (R04242, EC 3.4.19.9). Catalysed by gamma-glutamyl hydrolase: gghl (109896140), 109899294, zgc:171566 (109899897), 109909641, 109909857, 109909859.

Compounds on the reference map, across all species
GTP; Tetrahydrofolate; 5-Phospho-alpha-D-ribose 1-diphosphate; 4-Hydroxybenzoate; Chorismate; Glycolaldehyde; Dihydrobiopterin; Tetrahydrobiopterin; Dihydrofolate; Folate; 4-Aminobenzoate; Sepiapterin; Dihydropteroate; 5,6,7,8-Tetrahydromethanopterin; 6-(Hydroxymethyl)-7,8-dihydropterin; 2,5-Diamino-6-(5-phospho-D-ribosylamino)pyrimidin-4(3H)-one; Pyrimidodiazepine; 7,8-Dihydrobiopterin; THF-polyglutamate; 6-Pyruvoyltetrahydropterin; 6-Lactoyl-5,6,7,8-tetrahydropterin; 6-Hydroxymethyl-7,8-dihydropterin diphosphate; 7,8-Dihydroneopterin; 7,8-Dihydroneopterin 3'-triphosphate; Formamidopyrimidine nucleoside triphosphate; 2,5-Diaminopyrimidine nucleoside triphosphate; Molybdopterin; Dihydroneopterin phosphate; Neopterin; 7,8-Dihydromethanopterin; 2,5-Diamino-6-(5'-triphosphoryl-3',4'-trihydroxy-2'-oxopentyl)-amino-4-oxopyrimidine; Biopterin; THF-L-glutamate; 4-Amino-4-deoxychorismate; 4a-Hydroxytetrahydrobiopterin; 7-Cyano-7-carbaguanine; 7-Aminomethyl-7-carbaguanine; Molybdoenzyme molybdenum cofactor; Precursor Z; Tetrahydrosarcinapterin; Adenylated molybdopterin; Guanylyl molybdenum cofactor; 6-Carboxy-5,6,7,8-tetrahydropterin; 7-Carboxy-7-carbaguanine; L-threo-Tetrahydrobiopterin; 4-(beta-D-Ribofuranosyl)aniline 5'-phosphate; N-[(7,8-Dihydropterin-6-yl)methyl]-4-(beta-D-ribofuranosyl)aniline 5'-phosphate; 7,8-Dihydroneopterin 2'-phosphate; 7,8-Dihydroneopterin 2',3'-cyclic phosphate; 5,6,7,8-Tetrahydromonapterin; 7,8-Dihydromonapterin; 7,8-Dihydroxanthopterin; 7,8-Dihydromonapterin 3'-triphosphate; 4-(beta-D-Ribofuranosyl)phenol 5'-phosphate; (8S)-3',8-Cyclo-7,8-dihydroguanosine 5'-triphosphate; Cytidylyl molybdenum cofactor; Thio-molybdenum cofactor; 6-(1'-Hydroxy-2'-oxopropyl)-tetrahydropterin

This pathway is Folate biosynthesis - Oncorhynchus kisutch (coho salmon).
KEGG pathway oki00790
Class: Metabolism > Metabolism of cofactors and vitamins

Modules complete in this genome
- Tetrahydrobiopterin biosynthesis, GTP => BH4 (M00842)
- Molybdenum cofactor biosynthesis, GTP => molybdenum cofactor (M00880)

Related pathways
- Purine metabolism; Phenylalanine, tyrosine and tryptophan biosynthesis; One carbon pool by folate
